A KEGG organism pathway
Organism: Pelodictyon luteolum (Prokaryotes > Bacteria > Chlorobiota > Pelodictyon)
Derived from the reference map by orthology, which does not show that the pathway is active here.

Reaction sequence 1 (genes listed for only part of it):
1) L-Glutamate => L-Glutamyl-tRNA(Glu). tRNA(Glu) + L-Glutamate + ATP <=> L-Glutamyl-tRNA(Glu) + Diphosphate + AMP (R05578, EC 6.1.1.17). Catalysed by glutamyl-tRNA synthetase: Plut_1721.
2) L-Glutamyl-tRNA(Glu) => (S)-4-Amino-5-oxopentanoate. L-Glutamyl-tRNA(Glu) + NADPH + H+ <=> (S)-4-Amino-5-oxopentanoate + tRNA(Glu) + NADP+ (R04109, EC 1.2.1.70). Catalysed by glutamyl-tRNA reductase: Plut_1426.
3) (S)-4-Amino-5-oxopentanoate => 5-Aminolevulinate. 5-Aminolevulinate <=> (S)-4-Amino-5-oxopentanoate (R02272, EC 5.4.3.8). Catalysed by glutamate-1-semialdehyde 2,1-aminomutase: Plut_2038.
4) 5-Aminolevulinate => Porphobilinogen. 2 5-Aminolevulinate <=> Porphobilinogen + 2 H2O (R00036, EC 4.2.1.24). Catalysed by porphobilinogen synthase: Plut_1435.
5) Porphobilinogen => Hydroxymethylbilane. 4 Porphobilinogen + H2O <=> Hydroxymethylbilane + 4 Ammonia (R00084, EC 2.5.1.61). Catalysed by hydroxymethylbilane synthase: Plut_1427.
6) Hydroxymethylbilane => Uroporphyrinogen III. Hydroxymethylbilane <=> Uroporphyrinogen III + H2O (R03165, EC 4.2.1.75). Catalysed by uroporphyrinogen-III synthase: Plut_1428; uroporphyrinogen III methyltransferase / synthase: Plut_0050.
7) Uroporphyrinogen III => Coproporphyrinogen III. Uroporphyrinogen III <=> Coproporphyrinogen III + 4 CO2 (R03197, EC 4.1.1.37). Catalysed by uroporphyrinogen decarboxylase: Plut_1992.
8) Coproporphyrinogen III => Protoporphyrinogen IX. Coproporphyrinogen III + 2 S-Adenosyl-L-methionine <=> Protoporphyrinogen IX + 2 CO2 + 2 L-Methionine + 2 5'-Deoxyadenosine (R06895, EC 1.3.98.3). Catalysed by oxygen-independent coproporphyrinogen III oxidase: Plut_1579.
9) Protoporphyrinogen IX => Protoporphyrin. Protoporphyrinogen IX + 3 Oxygen <=> Protoporphyrin + 3 Hydrogen peroxide (R03222, EC 1.3.3.4). Catalysed by protoporphyrinogen/coproporphyrinogen III oxidase: Plut_0291.
10) Protoporphyrin => Heme. Reaction R00310. No gene is listed for this step.

Reaction sequence 2 (genes listed for only part of it):
1) Cob(II)yrinate a,c diamide => Adenosyl cobyrinate a,c diamide. 2 ATP + 2 Cob(II)yrinate a,c diamide + [Reduced NADPH---hemoprotein reductase] <=> 2 Triphosphate + 2 Adenosyl cobyrinate a,c diamide + [Oxidized NADPH---hemoprotein reductase] (R12184, EC 2.5.1.17). Catalysed by cob(I)alamin adenosyltransferase: Plut_1137.
2) Adenosyl cobyrinate a,c diamide => Adenosyl cobyrinate hexaamide. Adenosyl cobyrinate a,c diamide + 4 L-Glutamine + 4 ATP + 4 H2O <=> Adenosyl cobyrinate hexaamide + 4 L-Glutamate + 4 Orthophosphate + 4 ADP (R05225, EC 6.3.5.10). Catalysed by adenosylcobyric acid synthase: Plut_1140.
3) Adenosyl cobyrinate hexaamide => Adenosyl cobinamide. ATP + Adenosyl cobyrinate hexaamide + (R)-1-Aminopropan-2-ol <=> ADP + Orthophosphate + Adenosyl cobinamide (R07302, EC 6.3.1.10). Catalysed by adenosylcobinamide-phosphate synthase: Plut_1138.
4) Adenosyl cobinamide => Adenosyl cobinamide phosphate. Adenosyl cobinamide + ATP <=> Adenosyl cobinamide phosphate + ADP (R05221, EC 2.7.1.156). Catalysed by adenosylcobinamide kinase / adenosylcobinamide-phosphate guanylyltransferase: Plut_1133. Alternatively: Adenosyl cobinamide + GTP <=> Adenosyl cobinamide phosphate + GDP (R06558, EC 2.7.1.156). Catalysed by adenosylcobinamide kinase / adenosylcobinamide-phosphate guanylyltransferase: Plut_1133.
  Alternative to steps 3-4: Adenosyl cobyrinate hexaamide => Adenosyl cobinamide phosphate. Adenosyl cobyrinate hexaamide + D-1-Aminopropan-2-ol O-phosphate + ATP <=> Adenosyl cobinamide phosphate + ADP + Orthophosphate (R06529, EC 6.3.1.10). Catalysed by adenosylcobinamide-phosphate synthase: Plut_1138.
5) Adenosyl cobinamide phosphate => Adenosine-GDP-cobinamide. Adenosyl cobinamide phosphate + GTP <=> Adenosine-GDP-cobinamide + Diphosphate (R05222, EC 2.7.7.62). Catalysed by adenosylcobinamide kinase / adenosylcobinamide-phosphate guanylyltransferase: Plut_1133.
6) New starting compound: Dimethylbenzimidazole => N1-(5-Phospho-alpha-D-ribosyl)-5,6-dimethylbenzimidazole. Nicotinate D-ribonucleotide + Dimethylbenzimidazole <=> Nicotinate + N1-(5-Phospho-alpha-D-ribosyl)-5,6-dimethylbenzimidazole + H+ (R04148, EC 2.4.2.21). Catalysed by nicotinate-nucleotide--dimethylbenzimidazole phosphoribosyltransferase: Plut_1132.
7) N1-(5-Phospho-alpha-D-ribosyl)-5,6-dimethylbenzimidazole => alpha-Ribazole. Reaction R04594. No gene is listed for this step.
8) Adenosine-GDP-cobinamide + alpha-Ribazole => Cobamide coenzyme. Cobamide coenzyme + GMP <=> Adenosine-GDP-cobinamide + alpha-Ribazole (R05223, EC 2.7.8.26). Catalysed by adenosylcobinamide-GDP ribazoletransferase: Plut_1131.

Reaction sequence 3 (genes listed for only part of it):
1) L-Glutamyl-tRNA(Glu) => (S)-4-Amino-5-oxopentanoate. Reaction R04109 (Plut_1426), as in step 2 of reaction sequence 1.
2) (S)-4-Amino-5-oxopentanoate => 5-Aminolevulinate. Reaction R02272 (Plut_2038), as in step 3 of reaction sequence 1.
3) 5-Aminolevulinate => Porphobilinogen. Reaction R00036 (Plut_1435), as in step 4 of reaction sequence 1.
4) Porphobilinogen => Hydroxymethylbilane. Reaction R00084 (Plut_1427), as in step 5 of reaction sequence 1.
5) Hydroxymethylbilane => Uroporphyrinogen III. Reaction R03165 (Plut_1428, Plut_0050), as in step 6 of reaction sequence 1.
6) Uroporphyrinogen III => Precorrin 2. 2 S-Adenosyl-L-methionine + Uroporphyrinogen III <=> 2 S-Adenosyl-L-homocysteine + Precorrin 2 (R03194, EC 2.1.1.107). Catalysed by uroporphyrinogen III methyltransferase / synthase: Plut_0050.
7) Precorrin 2 => Sirohydrochlorin. Precorrin 2 + NAD+ <=> Sirohydrochlorin + NADH + H+ (R03947, EC 1.3.1.76). Catalysed by precorrin-2 dehydrogenase: Plut_0049.
8) Sirohydrochlorin => Siroheme. Reaction R02864. No gene is listed for this step.

Further reactions:
  Cobyrinate => Cob(II)yrinate a,c diamide. Cobyrinate + 2 L-Glutamine + 2 ATP + 2 H2O <=> Cob(II)yrinate a,c diamide + 2 L-Glutamate + 2 ADP + 2 Orthophosphate (R05815, EC 6.3.5.11). Catalysed by cobyrinic acid a,c-diamide synthase: Plut_0034, Plut_1935.
  Hydrogenobyrinate => Hydrogenobyrinate a,c diamide. Hydrogenobyrinate + 2 L-Glutamine + 2 ATP + 2 H2O <=> Hydrogenobyrinate a,c diamide + 2 Orthophosphate + 2 L-Glutamate + 2 ADP (R05224, EC 6.3.5.9). Catalysed by cobyrinic acid a,c-diamide synthase: Plut_0034, Plut_1935.
  Coproporphyrinogen III => Coproporphyrin III. Coproporphyrinogen III + 3 Oxygen <=> Coproporphyrin III + 3 Hydrogen peroxide (R04178, EC 1.3.3.15). Catalysed by protoporphyrinogen/coproporphyrinogen III oxidase: Plut_0291.
  Cob(I)yrinate a,c diamide => Adenosyl cobyrinate a,c diamide. Cob(I)yrinate a,c diamide + ATP <=> Adenosyl cobyrinate a,c diamide + Triphosphate (R05220, EC 2.5.1.17). Catalysed by cob(I)alamin adenosyltransferase: Plut_1137.
  Uroporphyrinogen I => Coproporphyrinogen I. Uroporphyrinogen I <=> Coproporphyrinogen I + 4 CO2 (R04972, EC 4.1.1.37). Catalysed by uroporphyrinogen decarboxylase: Plut_1992.
  Protoporphyrin => Magnesium protoporphyrin. ATP + Protoporphyrin + Magnesium cation + H2O <=> ADP + Orthophosphate + Magnesium protoporphyrin + 2 H+ (R03877, EC 6.6.1.1). Catalysed by magnesium chelatase subunit H: Plut_0253, Plut_0255, Plut_0787; magnesium chelatase subunit D: Plut_0786; magnesium chelatase subunit I: Plut_0785.
  Magnesium protoporphyrin => Magnesium protoporphyrin monomethyl ester. S-Adenosyl-L-methionine + Magnesium protoporphyrin <=> S-Adenosyl-L-homocysteine + Magnesium protoporphyrin monomethyl ester (R04237, EC 2.1.1.11). Catalysed by magnesium-protoporphyrin O-methyltransferase: Plut_0252.
  Divinylprotochlorophyllide => Protochlorophyllide. Divinylprotochlorophyllide + 2 H+ <=> Protochlorophyllide (R06271). Catalysed by divinyl protochlorophyllide a 8-vinyl-reductase: Plut_0218.
  Chlorophyllide => Chlorophyll a. Chlorophyllide + Phytyl diphosphate <=> Chlorophyll a + Diphosphate (R06284, EC 2.5.1.62). Catalysed by chlorophyll/bacteriochlorophyll a synthase: Plut_0911, Plut_1605.
  Chlorophyllide => 3-Vinylbacteriochlorophyllide a. Chlorophyllide + 2 Reduced ferredoxin + ATP + H2O + 2 H+ <=> 3-Vinylbacteriochlorophyllide a + 2 Oxidized ferredoxin + ADP + Orthophosphate (R09053, EC 1.3.7.15). Catalysed by 3,8-divinyl chlorophyllide a/chlorophyllide a reductase subunit X: Plut_1423; 3,8-divinyl chlorophyllide a/chlorophyllide a reductase subunit Y: Plut_0342; 3,8-divinyl chlorophyllide a/chlorophyllide a reductase subunit Z: Plut_0124.
  3-Vinylbacteriochlorophyllide a => 3-Hydroxyethylbacteriochlorophyllide a. 3-Vinylbacteriochlorophyllide a + H2O <=> 3-Hydroxyethylbacteriochlorophyllide a (R09054, EC 4.2.1.165). Catalysed by 3-vinyl bacteriochlorophyllide hydratase: Plut_1421.
  3-Hydroxyethylbacteriochlorophyllide a => Bacteriochlorophyllide a. 3-Hydroxyethylbacteriochlorophyllide a + NAD+ <=> Bacteriochlorophyllide a + NADH + H+ (R09055, EC 1.1.1.396). Catalysed by bacteriochlorophyllide a dehydrogenase: Plut_1422.
  Bacteriochlorophyllide b => Geranylgeranyl bacteriochlorophyllide b. Bacteriochlorophyllide b + Geranylgeranyl diphosphate <=> Geranylgeranyl bacteriochlorophyllide b + Diphosphate (R11517, EC 2.5.1.133). Catalysed by chlorophyll/bacteriochlorophyll a synthase: Plut_0911, Plut_1605.
  Geranylgeranyl bacteriochlorophyllide b => Bacteriochlorophyll b. Geranylgeranyl bacteriochlorophyllide b + 3 NADPH + 3 H+ <=> Bacteriochlorophyll b + 3 NADP+ (R11518, EC 1.3.1.111). Catalysed by geranylgeranyl diphosphate/geranylgeranyl-bacteriochlorophyllide a reductase: Plut_0016.
  Bacteriochlorophyllide a => Geranylgeranyl bacteriochlorophyllide a. Geranylgeranyl diphosphate + Bacteriochlorophyllide a <=> Geranylgeranyl bacteriochlorophyllide a + Diphosphate (R11514, EC 2.5.1.133). Catalysed by chlorophyll/bacteriochlorophyll a synthase: Plut_0911, Plut_1605.
  Geranylgeranyl bacteriochlorophyllide a => Bacteriochlorophyll a. Bacteriochlorophyll a + 3 NADP+ <=> Geranylgeranyl bacteriochlorophyllide a + 3 NADPH + 3 H+ (R11226, EC 1.3.1.111). Catalysed by geranylgeranyl diphosphate/geranylgeranyl-bacteriochlorophyllide a reductase: Plut_0016.
  Chlorophyllide => 3-Hydroxyethylchlorophyllide a. Chlorophyllide + H2O <=> 3-Hydroxyethylchlorophyllide a (R09059, EC 4.2.1.165). Catalysed by 3-vinyl bacteriochlorophyllide hydratase: Plut_1421.
  3-Hydroxyethylchlorophyllide a => 3-Hydroxyethylbacteriochlorophyllide a. 3-Hydroxyethylchlorophyllide a + 2 Reduced ferredoxin + ATP + H2O + 2 H+ <=> 3-Hydroxyethylbacteriochlorophyllide a + 2 Oxidized ferredoxin + ADP + Orthophosphate (R09060, EC 1.3.7.15). Catalysed by 3,8-divinyl chlorophyllide a/chlorophyllide a reductase subunit X: Plut_1423; 3,8-divinyl chlorophyllide a/chlorophyllide a reductase subunit Y: Plut_0342; 3,8-divinyl chlorophyllide a/chlorophyllide a reductase subunit Z: Plut_0124.
  Chlorophyllide => 8-Ethyl-12-methyl-3-vinylbacteriochlorophyllide d. Chlorophyllide + H2O <=> 8-Ethyl-12-methyl-3-vinylbacteriochlorophyllide d + Methanol + CO2 (R09061, EC 3.1.1.100). Catalysed by chlorophyllide a hydrolase: Plut_1085.
  8-Ethyl-12-methyl-3-vinylbacteriochlorophyllide d => 8,12-Diethyl-3-vinylbacteriochlorophyllide d. 8-Ethyl-12-methyl-3-vinylbacteriochlorophyllide d + S-Adenosyl-L-methionine <=> 8,12-Diethyl-3-vinylbacteriochlorophyllide d + S-Adenosyl-L-homocysteine (R11507, EC 2.1.1.331). Catalysed by bacteriochlorophyllide d C-12(1)-methyltransferase: Plut_1318.
  8,12-Diethyl-3-vinylbacteriochlorophyllide d => 12-Ethyl-8-propyl-3-vinylbacteriochlorophyllide d. 8,12-Diethyl-3-vinylbacteriochlorophyllide d + S-Adenosyl-L-methionine <=> 12-Ethyl-8-propyl-3-vinylbacteriochlorophyllide d + S-Adenosyl-L-homocysteine (R11508, EC 2.1.1.332). Catalysed by bacteriochlorophyllide d C-8(2)-methyltransferase: Plut_0407.
  12-Ethyl-8-propyl-3-vinylbacteriochlorophyllide d => 12-Ethyl-8-isobutyl-3-vinylbacteriochlorophyllide d. 12-Ethyl-8-propyl-3-vinylbacteriochlorophyllide d + S-Adenosyl-L-methionine <=> 12-Ethyl-8-isobutyl-3-vinylbacteriochlorophyllide d + S-Adenosyl-L-homocysteine (R11509, EC 2.1.1.332). Catalysed by bacteriochlorophyllide d C-8(2)-methyltransferase: Plut_0407.
  Links 12-Ethyl-8-isobutyl-3-vinylbacteriochlorophyllide d and 12-Ethyl-8-isobutylbacteriochlorophyllide d. 12-Ethyl-8-isobutyl-3-vinylbacteriochlorophyllide d + H2O <=> 12-Ethyl-8-isobutylbacteriochlorophyllide d (R11513, EC 4.2.1.169). Catalysed by 3-vinyl bacteriochlorophyllide hydratase: Plut_0408.
  Links 12-Ethyl-8-propyl-3-vinylbacteriochlorophyllide d and 12-Ethyl-8-propylbacteriochlorophyllide d. 12-Ethyl-8-propyl-3-vinylbacteriochlorophyllide d + H2O <=> 12-Ethyl-8-propylbacteriochlorophyllide d (R11512, EC 4.2.1.169). Catalysed by 3-vinyl bacteriochlorophyllide hydratase: Plut_0408.
  Links 8,12-Diethyl-3-vinylbacteriochlorophyllide d and 8,12-Diethylbacteriochlorophyllide d. 8,12-Diethyl-3-vinylbacteriochlorophyllide d + H2O <=> 8,12-Diethylbacteriochlorophyllide d (R11511, EC 4.2.1.169). Catalysed by 3-vinyl bacteriochlorophyllide hydratase: Plut_0408.
  Links 8-Ethyl-12-methyl-3-vinylbacteriochlorophyllide d and 8-Ethyl-12-methylbacteriochlorophyllide d. 8-Ethyl-12-methyl-3-vinylbacteriochlorophyllide d + H2O <=> 8-Ethyl-12-methylbacteriochlorophyllide d (R11510, EC 4.2.1.169). Catalysed by 3-vinyl bacteriochlorophyllide hydratase: Plut_0408.
  Chlorophyllide b => Chlorophyll b. Chlorophyllide b + Phytyl diphosphate <=> Chlorophyll b + Diphosphate (R09067, EC 2.5.1.62). Catalysed by chlorophyll/bacteriochlorophyll a synthase: Plut_0911, Plut_1605.
  Protochlorophyllide => Chlorophyllide. Chlorophyllide + Oxidized ferredoxin + 2 ADP + 2 Orthophosphate <=> Protochlorophyllide + Reduced ferredoxin + 2 ATP + 2 H2O (R06282, EC 1.3.7.7). Catalysed by light-independent protochlorophyllide reductase subunit L: Plut_0217; light-independent protochlorophyllide reductase subunit N: Plut_0215; light-independent protochlorophyllide reductase subunit B: Plut_0216.
  Divinyl chlorophyllide a => Chlorophyllide. Divinyl chlorophyllide a + NADPH + H+ <=> Chlorophyllide + NADP+ (R06272, EC 1.3.1.75). Catalysed by divinyl chlorophyllide a 8-vinyl-reductase: Plut_0471.
  Divinylprotochlorophyllide => Protochlorophyllide. Divinylprotochlorophyllide + NADPH + H+ <=> Protochlorophyllide + NADP+ (R06896, EC 1.3.1.75). Catalysed by divinyl chlorophyllide a 8-vinyl-reductase: Plut_0471.
  13(1)-Oxo-magnesium-protoporphyrin IX 13-monomethyl ester => Divinylprotochlorophyllide. 13(1)-Oxo-magnesium-protoporphyrin IX 13-monomethyl ester + S-Adenosyl-L-methionine <=> Divinylprotochlorophyllide + 5'-Deoxyadenosine + L-Methionine (R06270, EC 1.21.98.3). Catalysed by anaerobic magnesium-protoporphyrin IX monomethyl ester cyclase: Plut_0251.
  13(1)-Hydroxy-magnesium-protoporphyrin IX 13-monomethyl ester => 13(1)-Oxo-magnesium-protoporphyrin IX 13-monomethyl ester. 13(1)-Hydroxy-magnesium-protoporphyrin IX 13-monomethyl ester + S-Adenosyl-L-methionine <=> 13(1)-Oxo-magnesium-protoporphyrin IX 13-monomethyl ester + 5'-Deoxyadenosine + L-Methionine (R06269, EC 1.21.98.3). Catalysed by anaerobic magnesium-protoporphyrin IX monomethyl ester cyclase: Plut_0251.
  Magnesium protoporphyrin monomethyl ester => 13(1)-Hydroxy-magnesium-protoporphyrin IX 13-monomethyl ester. Magnesium protoporphyrin monomethyl ester + S-Adenosyl-L-methionine + H2O <=> 13(1)-Hydroxy-magnesium-protoporphyrin IX 13-monomethyl ester + 5'-Deoxyadenosine + L-Methionine (R06268, EC 1.21.98.3). Catalysed by anaerobic magnesium-protoporphyrin IX monomethyl ester cyclase: Plut_0251.
  Fe2+ => Fe3+. Oxygen + 4 Fe2+ + 4 H+ <=> 4 Fe3+ + 2 H2O (R00078, EC 1.16.3.1). Catalysed by bacterioferritin: Plut_0105, Plut_0582.
  Cobamide coenzyme => Adenosyl cobinamide phosphate. Cobamide coenzyme + H2O <=> Adenosyl cobinamide phosphate + alpha-Ribazole (R12857). Catalysed by adenosylcobalamin phosphodiesterase: Plut_1134.
  Cob(I)alamin => Cobamide coenzyme. ATP + Cob(I)alamin <=> Triphosphate + Cobamide coenzyme (R01492, EC 2.5.1.17). Catalysed by cob(I)alamin adenosyltransferase: Plut_1137.
  L-Threonine O-3-phosphate => D-1-Aminopropan-2-ol O-phosphate. L-Threonine O-3-phosphate <=> D-1-Aminopropan-2-ol O-phosphate + CO2 (R06530, EC 4.1.1.81). Catalysed by threonine-phosphate decarboxylase: Plut_1139.
  Cobinamide => Adenosyl cobinamide. ATP + Cobinamide <=> Triphosphate + Adenosyl cobinamide (R07268, EC 2.5.1.17). Catalysed by cob(I)alamin adenosyltransferase: Plut_1137.
  Links Bacteriochlorophyllide d and Bacteriochlorophyllide c. Bacteriochlorophyllide d + S-Adenosyl-L-methionine <=> Bacteriochlorophyllide c + S-Adenosyl-L-homocysteine (R09063, EC 2.1.1.333). Catalysed by bacteriochlorophyllide d C-20 methyltransferase: Plut_2103.
  Bacteriochlorophyllide c => Bacteriochlorophyll c. Bacteriochlorophyllide c + trans,trans-Farnesyl diphosphate <=> Bacteriochlorophyll c + Diphosphate (R09064, EC 2.5.1.-). Catalysed by bacteriochlorophyll c synthase: Plut_0238, Plut_0941.
  Links Bacteriochlorophyllide d and Bacteriochlorophyll d. Bacteriochlorophyllide d + trans,trans-Farnesyl diphosphate <=> Bacteriochlorophyll d + Diphosphate (R09065, EC 2.5.1.-). Catalysed by bacteriochlorophyll c synthase: Plut_0238, Plut_0941.

Other genes on the map:
  [EC:6.6.1.1]

Name of this pathway: Porphyrin metabolism - Pelodictyon luteolum
KEGG pathway plt00860
Class: Metabolism > Metabolism of cofactors and vitamins

Porphyrins are a group of chemical compounds with the backbone ring structure consisting of four linked pyrrole units. Metal complexes of porphyrins, as well as those of corrinoids with the one-carbon shorter ring structure, play important biological roles. They include iron-containing heme, magnesium-containing chlorophyll, nickel-containing coenzyme F430 and cobalt-containing cobamide (such as vitamin B12 coenzyme) as shown in this map.
